Carbon fixation pathways in prokaryotes - Methylobacterium sp. 4-46
KEGG pathway met00720
Organism: Methylobacterium sp. 4-46 (Prokaryotes > Bacteria > Alphaproteobacteria > Methylobacterium)
Derived from the reference map by orthology, which does not show that the pathway is active here.
Class: Metabolism > Energy metabolism

[Phosphate acetyltransferase-acetate kinase pathway, acetyl-CoA => acetate (module M00579, complete in this genome)]
1. Acetyl-CoA <=> Acetyl phosphate. Acetyl-CoA + Orthophosphate <=> CoA + Acetyl phosphate (R00230, EC 2.3.1.8). Catalysed by phosphate acetyltransferase: M446_1569, M446_6099.
2. Acetyl phosphate <=> Acetate. ATP + Acetate <=> ADP + Acetyl phosphate (R00315, EC 2.7.2.1). Catalysed by acetate kinase: M446_1568, M446_6098.

[3-Hydroxypropionate bi-cycle (module M00376, partly present)]
1. Acetyl-CoA => Malonyl-CoA. ATP + Acetyl-CoA + HCO3- <=> ADP + Orthophosphate + Malonyl-CoA (R00742, EC 6.4.1.2). Catalysed by acetyl-CoA carboxylase, biotin carboxylase subunit: M446_5425; acetyl-CoA carboxylase carboxyl transferase subunit alpha: M446_4796; acetyl-CoA carboxylase carboxyl transferase subunit beta: M446_0476; acetyl-CoA carboxylase biotin carboxyl carrier protein: M446_5426.
2. Malonyl-CoA => 3-Oxopropanoate. Reaction R00740. No gene is listed for this step.
3. 3-Oxopropanoate => 3-Hydroxypropanoate. Reaction R09289. No gene is listed for this step.
4. 3-Hydroxypropanoate => 3-Hydroxypropionyl-CoA. Reaction R09286. No gene is listed for this step.
5. 3-Hydroxypropionyl-CoA => Propenoyl-CoA. Reaction R03045. No gene is listed for this step.
6. Propenoyl-CoA => Propanoyl-CoA. Reaction R00919. No gene is listed for this step.
7. Propanoyl-CoA => (S)-Methylmalonyl-CoA. Reaction R01859. No gene is listed for this step.
8. (S)-Methylmalonyl-CoA => (R)-Methylmalonyl-CoA. (R)-Methylmalonyl-CoA <=> (S)-Methylmalonyl-CoA (R02765, EC 5.1.99.1). Catalysed by methylmalonyl-CoA/ethylmalonyl-CoA epimerase: M446_4406.
9. (R)-Methylmalonyl-CoA <=> Succinyl-CoA (R00833, EC 5.4.99.2). Catalysed by methylmalonyl-CoA mutase: M446_0217, M446_3042.
10. Succinyl-CoA => Succinate. Reaction R00406. No gene is listed for this step.
11. Succinate <=> Fumarate. Quinone + Succinate <=> Hydroquinone + Fumarate (R02164, EC 1.3.5.1). Catalysed by succinate dehydrogenase flavoprotein subunit: M446_6040; succinate dehydrogenase iron-sulfur subunit: M446_6042; succinate dehydrogenase cytochrome b subunit: M446_6038; succinate dehydrogenase membrane anchor subunit: M446_6039.
12. Fumarate <=> (S)-Malate. (S)-Malate <=> Fumarate + H2O (R01082, EC 4.2.1.2). Catalysed by fumarate hydratase, class II: M446_1095.
13. (S)-Malate => L-Malyl-CoA. Reaction R00406. No gene is listed for this step.
14. L-Malyl-CoA <=> Acetyl-CoA + Glyoxylate (R00473, EC 4.1.3.24). Catalysed by malyl-CoA/(S)-citramalyl-CoA lyase: M446_6315, M446_6559.
15. From the product of step 6: Propanoyl-CoA => L-erythro-3-Methylmalyl-CoA. Propanoyl-CoA + Glyoxylate <=> L-erythro-3-Methylmalyl-CoA (R00934, EC 4.1.3.24). Catalysed by malyl-CoA/(S)-citramalyl-CoA lyase: M446_6315, M446_6559.
16. L-erythro-3-Methylmalyl-CoA => 2-Methylfumaryl-CoA. L-erythro-3-Methylmalyl-CoA <=> 2-Methylfumaryl-CoA + H2O (R05076, EC 4.2.1.148). Catalysed by 2-methylfumaryl-CoA hydratase: M446_3940.
17. 2-Methylfumaryl-CoA => 3-Methylfumaryl-CoA. Reaction R09283. No gene is listed for this step.
18. 3-Methylfumaryl-CoA => (3S)-Citramalyl-CoA. 3-Methylfumaryl-CoA + H2O <=> (3S)-Citramalyl-CoA (R09282, EC 4.2.1.153). Catalysed by 3-methylfumaryl-CoA hydratase: M446_5229.
19. (3S)-Citramalyl-CoA <=> Acetyl-CoA + Pyruvate (R00237, EC 4.1.3.25). Catalysed by malyl-CoA/(S)-citramalyl-CoA lyase: M446_6315, M446_6559.

[Reductive citrate cycle (Arnon-Buchanan cycle) (module M00173, partly present)]
1. Acetyl-CoA => Pyruvate. Reaction R01196 or R10866. No gene is listed for this step.
2. Pyruvate => Phosphoenolpyruvate. ATP + Pyruvate + Orthophosphate <=> AMP + Phosphoenolpyruvate + Diphosphate (R00206, EC 2.7.9.1). Catalysed by pyruvate, orthophosphate dikinase: M446_2710.
3. Phosphoenolpyruvate => Oxaloacetate. Orthophosphate + Oxaloacetate <=> H2O + Phosphoenolpyruvate + CO2 (R00345, EC 4.1.1.31). Catalysed by phosphoenolpyruvate carboxylase: M446_4569, M446_6558.
4. Oxaloacetate => (S)-Malate. (S)-Malate + NAD+ <=> Oxaloacetate + NADH + H+ (R00342, EC 1.1.1.37). Catalysed by malate dehydrogenase: M446_2161.
5. (S)-Malate <=> Fumarate. Reaction R01082 (M446_1095), as in step 12 of module M00376.
6. Fumarate <=> Succinate. Reaction R02164 (M446_6040, M446_6042, M446_6038, M446_6039), as in step 11 of module M00376.
7. Succinate => Succinyl-CoA. ATP + Succinate + CoA <=> ADP + Orthophosphate + Succinyl-CoA (R00405, EC 6.2.1.5). Catalysed by succinyl-CoA synthetase alpha subunit: M446_2163; succinyl-CoA synthetase beta subunit: M446_2162.
8. Succinyl-CoA => 2-Oxoglutarate. Reaction R01197. No gene is listed for this step.
9. 2-Oxoglutarate => Isocitrate. Isocitrate + NADP+ <=> 2-Oxoglutarate + CO2 + NADPH + H+ (R00267, EC 1.1.1.42). Catalysed by isocitrate dehydrogenase: M446_2631.
10. Isocitrate => cis-Aconitate. Isocitrate <=> cis-Aconitate + H2O (R01900, EC 4.2.1.3). Catalysed by aconitate hydratase A / 2-methylisocitrate dehydratase: M446_3664.
11. cis-Aconitate => Citrate. Citrate <=> cis-Aconitate + H2O (R01325, EC 4.2.1.3). Catalysed by aconitate hydratase A / 2-methylisocitrate dehydratase: M446_3664.
12. Citrate => (3S)-Citryl-CoA. Reaction R01322. No gene is listed for this step.
13. (3S)-Citryl-CoA => Oxaloacetate + Acetyl-CoA. Reaction R00354. No gene is listed for this step.

[Further reactions]
  Acetoacetyl-CoA => Acetyl-CoA. 2 Acetyl-CoA <=> CoA + Acetoacetyl-CoA (R00238, EC 2.3.1.9). Catalysed by acetyl-CoA C-acetyltransferase: M446_1246, M446_3279, M446_5280, M446_6598.
  Formate + Tetrahydrofolate => 10-Formyltetrahydrofolate. Tetrahydrofolate + Formate + ATP <=> ADP + Orthophosphate + 10-Formyltetrahydrofolate (R00943, EC 6.3.4.3). Catalysed by formate--tetrahydrofolate ligase: M446_3236.
  10-Formyltetrahydrofolate => 5,10-Methenyltetrahydrofolate. 5,10-Methenyltetrahydrofolate + H2O <=> 10-Formyltetrahydrofolate + H+ (R01655, EC 3.5.4.9). Catalysed by methenyltetrahydrofolate cyclohydrolase: M446_6555.
  5,10-Methylenetetrahydrofolate => 5-Methyltetrahydrofolate. 5-Methyltetrahydrofolate + NAD+ <=> 5,10-Methylenetetrahydrofolate + NADH + H+ (R07168, EC 1.5.1.54). Catalysed by methylenetetrahydrofolate reductase (NADH): M446_4365.
  Acetate => Acetyl-CoA. ATP + Acetate + CoA <=> AMP + Diphosphate + Acetyl-CoA (R00235, EC 6.2.1.1). Catalysed by acetyl-CoA synthetase: M446_2199, M446_2952.

[Modules complete in this genome]
  Phosphate acetyltransferase-acetate kinase pathway, acetyl-CoA => acetate (M00579)
